Glycolysis in Parvibaculum lavamentivorans DS-1

Class: Carbohydrate degradation. Proteins placed by automatic annotation (unreviewed entries).

Sub-pathway: D-glyceraldehyde 3-phosphate and glycerone phosphate from D-glucose
Step 2 of 4: glucose-6-phosphate isomerase (EC 5.3.1.9). Genes: pgi (Plav_0292, A7HPT2)
  alpha-D-glucose 6-phosphate = beta-D-fructose 6-phosphate [RHEA:11816]
Step 4 of 4: fructose-bisphosphate aldolase (EC 4.1.2.13). Genes: Plav_2105 (A7HUY6)
  beta-D-fructose 1,6-bisphosphate = D-glyceraldehyde 3-phosphate + dihydroxyacetone phosphate [RHEA:14729]

Sub-pathway: D-glyceraldehyde 3-phosphate from glycerone phosphate
Step 1 of 1: triose-phosphate isomerase (EC 5.3.1.1). Genes: tpiA (Plav_3166, A7HXY9)
  D-glyceraldehyde 3-phosphate = dihydroxyacetone phosphate [RHEA:18585]

Sub-pathway: pyruvate from D-glyceraldehyde 3-phosphate
Step 2 of 5: phosphoglycerate kinase (EC 2.7.2.3). Genes: pgk (Plav_2106, A7HUY7)
  (2R)-3-phosphoglycerate + ATP = (2R)-3-phospho-glyceroyl phosphate + ADP [RHEA:14801]
Step 3 of 5: phosphoglycerate mutase (2,3-diphosphoglycerate-dependent) (EC 5.4.2.11); phosphoglycerate mutase (2,3-diphosphoglycerate-independent) (EC 5.4.2.12). Genes: Plav_1474 (A7HT61)
  (2R)-2-phosphoglycerate = (2R)-3-phosphoglycerate [RHEA:15901]
Step 5 of 5: pyruvate kinase (EC 2.7.1.40). Genes: Plav_2030 (A7HUR1)
  pyruvate + ATP = phosphoenolpyruvate + ADP + H(+) [RHEA:18157]

Not placed at a step:
Other members. Genes: Plav_0616 (A7HQQ6)
